Organism: Saccharum spontaneum
Source: MapMan bin assignment (PLAZA 5.0)

Genes assigned to this bin (2):
- Sspon.05G0000650-1A
- Sspon.05G0000650-2D

MapMan bin: RNA biosynthesis > RNA polymerase II-dependent transcription > transcription initiation > TFIIh basal transcription factor complex > core module > component TFB2
Identifier: 15.3.3.5.1.5
Parent bin: RNA biosynthesis > RNA polymerase II-dependent transcription > transcription initiation > TFIIh basal transcription factor complex > core module
